Clusters of the STRING functional association network
Organism: Helicobacter pylori 26695

Mixed, incl. Glycerophospholipid metabolism, and glycyl-tRNA aminoacylation: HP_0190, plsX, cdsA, HP_0323, HP_0499, dgkA, HP_0737, HP_0953, rdxA, lgt, HP_0958, HP_0959, glyQ, gpsA, HP_0963, HP_0964, HP_0965, HP_0966, HP_0967, HP_0968, HP_0969, HP_0970, HP_0971, glyS, HP_0973, HP_1016, pssA, plsC, psd, plsY
Mixed, incl. Mitofusin family, and glycyl-tRNA aminoacylation: HP_0953, rdxA, lgt, HP_0958, HP_0959, glyQ, HP_0963, HP_0964, HP_0965, HP_0966, HP_0967, HP_0968, HP_0969, HP_0970, HP_0971, glyS, HP_0973
Mixed, incl. Nitroreductase, and Lipoprotein metabolic process: HP_0953, rdxA, lgt, HP_0958, HP_0959
Small ribosomal subunit, and KH domain: rpsI, prfB, ndk, HP_0218, era, rnc, rpsO, rpsP, rpsG, rpsL, rpsF, rpsZ, rpsJ, rpsB
Mixed, incl. glycyl-tRNA aminoacylation, and Cation efflux system CzcA/CusA/SilA/NccA/HelA/CnrA: glyQ, HP_0969, HP_0970, HP_0971, glyS, HP_0973
Glycerophospholipid metabolism: HP_0190, plsX, cdsA, HP_0323, HP_0499, dgkA, HP_0737, gpsA, HP_1016, pssA, plsC, psd, plsY
Glycerolipid biosynthetic process, and Lipid degradation: HP_0190, cdsA, HP_0499, HP_0737, HP_1016, pssA, psd
Small ribosomal subunit: rpsI, rpsO, rpsP, rpsG, rpsL, rpsF, rpsZ, rpsJ, rpsB
Phospholipid biosynthesis: plsX, dgkA, gpsA, plsC, plsY
Mixed, incl. Efflux transmembrane transporter activity, and MMPL family: HP_0602, HP_0603, HP_0605, HP_0606, HP_0607, HP_0608, HP_0609, HP_0610, HP_1324, HP_1326, HP_1327, HP_1328, HP_1329
Mixed, incl. Efflux pump complex, and MMPL family: HP_0602, HP_0603, HP_0605, HP_0606, HP_0607, HP_0608
Mixed, incl. Cation efflux system CzcA/CusA/SilA/NccA/HelA/CnrA, and Copper ion homeostasis: HP_1324, HP_1326, HP_1327, HP_1328, HP_1329
Mixed, incl. Tetrapyrrole metabolic process, and Heme binding: HP_0144, HP_0145, HP_0146, ccoP, HP_0148, HP_0149, HP_0150, HP_0151, hemB, HP_0229, HP_0231, HP_0232, HP_0233, HP_0234, hcpE, HP_0236, hemC, hemA, HP_0241, HP_0242, dps, HP_0265, hemL, rsmE, HP_0375, hemH, HP_0377, HP_0378, HP_0407, HP_0595, hemE, hemN, cdh, fldA, HP_1162, HP_1163, HP_1224, HP_1226, HP_1227, HP_1239, HP_1240, HP_1242, HP_1484, HP_1508
Mixed, incl. Tetrapyrrole metabolic process, and Cytochrome complex assembly: hemB, HP_0229, HP_0231, HP_0232, HP_0233, HP_0234, hcpE, hemC, hemA, HP_0241, HP_0242, dps, HP_0265, hemL, rsmE, HP_0375, hemH, HP_0377, HP_0378, HP_0595, hemE, hemN, HP_1224, HP_1226, HP_1484
Tetrapyrrole metabolic process: hemB, hemC, hemA, hemL, hemH, hemE, hemN, HP_1224, HP_1226, HP_1484
Tetrapyrrole metabolic process: hemH, hemE, hemN, HP_1226, HP_1484
Porphyrin biosynthesis: hemB, hemC, hemA, hemL, HP_1224
Mixed, incl. Cytochrome complex assembly, and Thioredoxin-like superfamily: HP_0229, HP_0231, HP_0232, HP_0233, HP_0234, HP_0265, rsmE, HP_0375, HP_0377, HP_0378, HP_0595
Cytochrome complex assembly, and Thioredoxin-like superfamily: HP_0231, HP_0265, HP_0377, HP_0378, HP_0595
Mixed, incl. Heme binding, and Immunoglobulin-like fold: HP_0144, HP_0145, HP_0146, ccoP, HP_0148, HP_0149, HP_0150, HP_0151, HP_0236, HP_0407, cdh, fldA, HP_1162, HP_1163, HP_1227, HP_1239, HP_1240, HP_1242, HP_1508
Mixed, incl. Cytochrome c-like domain, and Immunoglobulin-like fold: HP_0144, HP_0145, HP_0146, ccoP, HP_0148, HP_0149, HP_0150, HP_0151, HP_0236, HP_0407, HP_1227, HP_1508
Respiratory chain, and Cytochrome c-like domain: HP_0144, HP_0145, HP_0146, ccoP, HP_0150
Mixed, incl. HD domain, and TrkA-C domain: HP_0382, HP_0383, HP_0490, HP_0492, rny, HP_0761, HP_0762
Mixed, incl. Iron ion transport, and Protein transport: lpxE, eptA, HP_0023, HP_0024, HP_0317, hugZ, chePep, HP_0568, pepA, HP_0571, HP_0573, HP_0575, HP_0578, HP_0579, HP_0580, pyrC-2, HP_0582, HP_0583, HP_0833, HP_0876, HP_0888, HP_0889, vdlC, vdlD, HP_0914, HP_0915, HP_0916, HP_0917, HP_1120, HP_1121, HP_1122, slyD, HP_1124, HP_1125, tolB, HP_1127, HP_1128, HP_1129, HP_1130, parB, HP_1139, HP_1140, HP_1142, HP_1143, HP_1144, HP_1338, exbB, exbD, tonB, HP_1342, HP_1400, HP_1511, HP_1512, HP_1561, HP_1562
Mixed, incl. Iron ion transport, and Protein import: HP_0317, hugZ, chePep, HP_0833, HP_0888, HP_0889, vdlC, vdlD, HP_0914, HP_0915, HP_0916, HP_0917, HP_1120, HP_1121, HP_1122, slyD, HP_1124, HP_1125, tolB, HP_1127, HP_1128, HP_1129, HP_1130, parB, HP_1139, HP_1140, HP_1142, HP_1143, HP_1144, HP_1338, exbB, exbD, tonB, HP_1342, HP_1400, HP_1511, HP_1512, HP_1561, HP_1562
Mixed, incl. Protein transport, and Nickel: HP_1120, HP_1121, HP_1122, slyD, HP_1124, HP_1125, tolB, HP_1127, HP_1128, HP_1129, HP_1130, parB, HP_1139, HP_1140, HP_1142, HP_1143, HP_1144, HP_1338, exbB, exbD, tonB, HP_1342, HP_1400
Mixed, incl. Protein import, and OmpA family: slyD, HP_1124, HP_1125, tolB, HP_1127, HP_1128, HP_1129, HP_1130, parB, HP_1139, HP_1140, HP_1142, HP_1143
Mixed, incl. Protein import, and OmpA family: HP_1125, tolB, HP_1127, HP_1128, HP_1129, HP_1130
Mixed, incl. Chromosome partition, and Biotin metabolism: parB, HP_1139, HP_1140, HP_1142, HP_1143
Mixed, incl. TonB, C-terminal, and TonB-system energizer ExbB type-2: HP_1338, exbB, exbD, tonB, HP_1342
Mixed, incl. Iron coordination entity transport, and Periplasmic binding protein: HP_0317, hugZ, chePep, HP_0833, HP_0888, HP_0889, vdlC, vdlD, HP_0914, HP_0915, HP_0916, HP_0917, HP_1511, HP_1512, HP_1561, HP_1562
Periplasmic binding protein, and Iron transport: HP_0888, HP_0889, vdlC, vdlD, HP_1561, HP_1562
Mixed, incl. Siderophore uptake transmembrane transporter activity, and Putative outer membrane protein: chePep, HP_0833, HP_0914, HP_0915, HP_0916, HP_0917, HP_1511, HP_1512
Mixed, incl. Metallopeptidase activity, and Sulfatase: HP_0568, pepA, HP_0571, HP_0573, HP_0575, HP_0578, HP_0579, HP_0580, pyrC-2, HP_0582, HP_0583, HP_0876
Mixed, incl. Sulfatase, and Metal-dependent hydrolase: HP_0578, HP_0579, HP_0580, pyrC-2, HP_0583
Mixed, incl. Metalloexopeptidase activity, and SNARE associated Golgi protein: HP_0568, pepA, HP_0571, HP_0573, HP_0575
Mixed, incl. Nicotinate and nicotinamide metabolism, and DNA alkylation: HP_0050, HP_0051, HP_0052, HP_0053, HP_0054, HP_0057, HP_0091, HP_0092, nadE, HP_0806, HP_0948, rlmH, HP_0952, cobB, nadD, corA, HP_1349, HP_1350, HP_1351, HP_1352, HP_1354, nadC, nadA, HP_1358, HP_1359, HP_1361, HP_1366, HP_1367, HP_1368, HP_1390, HP_1391, recN, nadK, HP_1395
Mixed, incl. Nicotinate and nicotinamide metabolism, and Restriction/modification DNA-methyltransferase: nadE, HP_0806, HP_0948, rlmH, HP_0952, cobB, nadD, HP_1354, nadC, nadA, HP_1358, HP_1359, HP_1361, HP_1366, HP_1367, HP_1368, HP_1390, HP_1391, recN, nadK, HP_1395
Mixed, incl. Nicotinate and nicotinamide metabolism, and Restriction/modification DNA-methyltransferase: nadE, HP_0948, rlmH, HP_0952, cobB, nadD, HP_1354, nadC, nadA, HP_1358, HP_1359, HP_1361, HP_1366, HP_1367, HP_1368, nadK
Quinolinate metabolic process, and Transmembrane helix: nadC, nadA, HP_1358, HP_1359, HP_1361
